# RNA processing > RNA modification > mRNA methylation > adenosine N6-methylation > adenosine N6-methyltransferase complex > component MTB

Organism: Glycine max
Source: MapMan bin assignment (MapMan store resource 533)

Genes assigned to this bin (2):
- LOC100790586 (N6-adenosine-methyltransferase non-catalytic subunit MTB)
- LOC100798100 (N6-adenosine-methyltransferase non-catalytic subunit MTB)

Identifier: 16.2.5.1.1.2
Parent bin: RNA processing > RNA modification > mRNA methylation > adenosine N6-methylation > adenosine N6-methyltransferase complex
